L-lysine biosynthesis via DAP pathway in Streptomyces violaceoruber

Class: Amino-acid biosynthesis. Proteins placed by automatic annotation (unreviewed entries).

Sub-pathway: (S)-tetrahydrodipicolinate from L-aspartate
Step 1 of 4: aspartate kinase (EC 2.7.2.4). Genes: B1H20_15355 (A0A1V0UBI6)
  L-aspartate + ATP = 4-phospho-L-aspartate + ADP [RHEA:23776]
Step 2 of 4: aspartate-semialdehyde dehydrogenase (EC 1.2.1.11). Genes: asd (B1H20_10270, A0A1V0U9F0)
  L-aspartate 4-semialdehyde + phosphate + NADP(+) = 4-phospho-L-aspartate + NADPH + H(+) [RHEA:24284]
Step 3 of 4: 4-hydroxy-tetrahydrodipicolinate synthase (EC 4.3.3.7). Genes: dapA (B1H20_06420, A0A1V0U7V1), dapA (B1H20_27165, A0A1V0UHS3)
  L-aspartate 4-semialdehyde + pyruvate = (2S,4S)-4-hydroxy-2,3,4,5-tetrahydrodipicolinate + H2O + H(+) [RHEA:34171]
Step 4 of 4: 4-hydroxy-tetrahydrodipicolinate reductase (EC 1.17.1.8). Genes: dapB (B1H20_27140, A0A1V0UI62)
  (S)-2,3,4,5-tetrahydrodipicolinate + NAD(+) + H2O = (2S,4S)-4-hydroxy-2,3,4,5-tetrahydrodipicolinate + NADH + H(+) [RHEA:35323]
  (S)-2,3,4,5-tetrahydrodipicolinate + NADP(+) + H2O = (2S,4S)-4-hydroxy-2,3,4,5-tetrahydrodipicolinate + NADPH + H(+) [RHEA:35331]

Sub-pathway: LL-2,6-diaminopimelate from (S)-tetrahydrodipicolinate (succinylase route)
Step 1 of 3: 2,3,4,5-tetrahydropyridine-2,6-dicarboxylate N-succinyltransferase (EC 2.3.1.117). Genes: dapD (B1H20_06425, A0A1V0ULQ3)
  (S)-2,3,4,5-tetrahydrodipicolinate + succinyl-CoA + H2O = (S)-2-succinylamino-6-oxoheptanedioate + CoA [RHEA:17325]

Sub-pathway: DL-2,6-diaminopimelate from LL-2,6-diaminopimelate
Step 1 of 1: diaminopimelate epimerase (EC 5.1.1.7). Genes: dapF (B1H20_27395, A0A1V0UHH6)
  (2S,6S)-2,6-diaminopimelate = meso-2,6-diaminopimelate [RHEA:15393]

Sub-pathway: L-lysine from DL-2,6-diaminopimelate
Step 1 of 1: diaminopimelate decarboxylase (EC 4.1.1.20). Genes: lysA (B1H20_22535, A0A1V0UFH9), lysA (B1H20_25130, A0A1V0UGP4)
  meso-2,6-diaminopimelate + H(+) = L-lysine + CO2 [RHEA:15101]
